Organism: Avena sativa

Inferred computationally, by protein orthology, from the curated rice pathway; names of forms and residue numbers follow that pathway's proteins.

Steps:

Step 1: (-)-(4S)-limonene synthase (plastid)
GPP -> (-)-limonene + PPi
Compartment: plastid stroma
Catalysed by: Homologues of exostosin family protein (LOC_OS01G01780.1), (4S)-limonene synthase activity (EC 4.2.3.16)
Where:
  GPP = geranyl diphosphate
  (-)-limonene = (4S)-limonene
  Homologues of exostosin family protein (LOC_OS01G01780.1) = any of AVESA.00001b.r3.3Cg0000333, AVESA.00001b.r3.3Ag0000390, AVESA.00001b.r3.1Cg0000146

Participating genes (3): AVESA.00001b.r3.1Cg0000146, AVESA.00001b.r3.3Ag0000390, AVESA.00001b.r3.3Cg0000333

Name of the pathway: Monoterpene biosynthesis
Plant Reactome R-ASA-1119274; GO: monoterpene biosynthetic process (GO:0043693)

Parent pathway: Secondary metabolism